A KEGG organism pathway
Organism: Protaetiibacter larvae (Prokaryotes > Bacteria > Actinomycetota > Protaetiibacter)
Projected from a reference pathway through KEGG orthologs, so not all of it need apply to this organism.

[Reaction sequence 1]
1. Acetyl-CoA <=> Acetyl phosphate. Acetyl-CoA + Orthophosphate <=> CoA + Acetyl phosphate (R00230, EC 2.3.1.8). Catalysed by phosphate acetyltransferase: FLP23_06560.
2. Acetyl phosphate <=> Acetate. ATP + Acetate <=> ADP + Acetyl phosphate (R00315, EC 2.7.2.1). Catalysed by acetate kinase: FLP23_06555.

[Reaction sequence 2 (genes listed for only part of it)]
1. Acetyl-CoA => Pyruvate. Reaction R01196 or R10866. No gene is listed for this step.
2. Pyruvate => Phosphoenolpyruvate. Reaction R00199 or R00206. No gene is listed for this step.
3. Phosphoenolpyruvate => Oxaloacetate. Reaction R00345. No gene is listed for this step.
- Alternative to steps 2-3: Pyruvate => Oxaloacetate. ATP + Pyruvate + HCO3- <=> ADP + Orthophosphate + Oxaloacetate (R00344, EC 6.4.1.1). Catalysed by pyruvate carboxylase: FLP23_08030.
4. Oxaloacetate => (S)-Malate. (S)-Malate + NAD+ <=> Oxaloacetate + NADH + H+ (R00342, EC 1.1.1.37). Catalysed by malate dehydrogenase: FLP23_04405.
5. (S)-Malate <=> Fumarate. (S)-Malate <=> Fumarate + H2O (R01082, EC 4.2.1.2). Catalysed by fumarate hydratase, class II: FLP23_05885.
6. Fumarate <=> Succinate. Quinone + Succinate <=> Hydroquinone + Fumarate (R02164, EC 1.3.5.1). Catalysed by succinate dehydrogenase flavoprotein subunit: FLP23_00685; succinate dehydrogenase iron-sulfur subunit: FLP23_00690; succinate dehydrogenase cytochrome b subunit: sdhC (FLP23_00675); succinate dehydrogenase membrane anchor subunit: FLP23_00680.
7. Succinate => Succinyl-CoA. ATP + Succinate + CoA <=> ADP + Orthophosphate + Succinyl-CoA (R00405, EC 6.2.1.5). Catalysed by succinyl-CoA synthetase alpha subunit: sucD (FLP23_04340); succinyl-CoA synthetase beta subunit: sucC (FLP23_04335).
8. Succinyl-CoA => 2-Oxoglutarate. Reaction R01197. No gene is listed for this step.
9. 2-Oxoglutarate => Isocitrate. Isocitrate + NADP+ <=> 2-Oxoglutarate + CO2 + NADPH + H+ (R00267, EC 1.1.1.42). Catalysed by isocitrate dehydrogenase: FLP23_04395.
10. Isocitrate => cis-Aconitate. Isocitrate <=> cis-Aconitate + H2O (R01900, EC 4.2.1.3). Catalysed by aconitate hydratase: acnA (FLP23_09240).
11. cis-Aconitate => Citrate. Citrate <=> cis-Aconitate + H2O (R01325, EC 4.2.1.3). Catalysed by aconitate hydratase: acnA.
12. Citrate => (3S)-Citryl-CoA. Reaction R01322. No gene is listed for this step.
13. (3S)-Citryl-CoA => Oxaloacetate + Acetyl-CoA. Reaction R00354. No gene is listed for this step.

[Further reactions]
- (S)-Methylmalonyl-CoA => (R)-Methylmalonyl-CoA. (R)-Methylmalonyl-CoA <=> (S)-Methylmalonyl-CoA (R02765, EC 5.1.99.1). Catalysed by methylmalonyl-CoA/ethylmalonyl-CoA epimerase: FLP23_04925, FLP23_05430.
- 10-Formyltetrahydrofolate => 5,10-Methenyltetrahydrofolate. 5,10-Methenyltetrahydrofolate + H2O <=> 10-Formyltetrahydrofolate + H+ (R01655, EC 3.5.4.9). Catalysed by methylenetetrahydrofolate dehydrogenase (NADP+) / methenyltetrahydrofolate cyclohydrolase: FLP23_04500.
- 5,10-Methenyltetrahydrofolate => 5,10-Methylenetetrahydrofolate. 5,10-Methylenetetrahydrofolate + NADP+ <=> 5,10-Methenyltetrahydrofolate + NADPH (R01220, EC 1.5.1.5). Catalysed by methylenetetrahydrofolate dehydrogenase (NADP+) / methenyltetrahydrofolate cyclohydrolase: FLP23_04500.
- 5,10-Methylenetetrahydrofolate => 5-Methyltetrahydrofolate. 5-Methyltetrahydrofolate + NAD+ <=> 5,10-Methylenetetrahydrofolate + NADH + H+ (R07168, EC 1.5.1.54). Catalysed by methylenetetrahydrofolate reductase (NADH): FLP23_07555.
- Acetate => Acetyl-CoA. ATP + Acetate + CoA <=> AMP + Diphosphate + Acetyl-CoA (R00235, EC 6.2.1.1). Catalysed by acetyl-CoA synthetase: acs (FLP23_00885), acs (FLP23_02540).

The pathway described above: Carbon fixation pathways in prokaryotes - Protaetiibacter larvae
KEGG pathway lyk00720
Class: Metabolism > Energy metabolism

[Modules complete in this genome]
- Phosphate acetyltransferase-acetate kinase pathway, acetyl-CoA => acetate (M00579)
